AMP biosynthesis via salvage pathway in Handroanthus impetiginosus

Class: Purine metabolism. Proteins placed by automatic annotation (unreviewed entries).

Sub-pathway: AMP from adenine
Step 1 of 1: adenine phosphoribosyltransferase (EC 2.4.2.7). Genes: CDL12_28086 (A0A2G9G270), CDL12_19656 (A0A2G9GRY8), CDL12_18886 (A0A2G9GTB6), CDL12_06564 (A0A2G9HTA2), CDL12_01605 (A0A2G9I7D1)
  AMP + diphosphate = 5-phospho-alpha-D-ribose 1-diphosphate + adenine [RHEA:16609]

Sub-pathway: AMP from adenosine
Step 1 of 1: adenosine kinase (EC 2.7.1.20). Genes: CDL12_19566 (A0A2G9GRK9), CDL12_03896 (A0A2G9I0V1)
  adenosine + ATP = AMP + ADP + H(+) [RHEA:20824]
